# Protein biosynthesis > translation initiation > Pre-Initiation Complex (PIC) module > eIF2 Met-tRNA binding factor activity > eIF2 Met-tRNA binding factor complex > component eIF2-gamma

Organism: Gossypium hirsutum
Source: MapMan bin assignment (PLAZA 5.0)

Genes assigned to this bin (6):
- Gohir.A01G033000
- Gohir.A09G062700
- Gohir.A09G062800
- Gohir.D01G023487
- Gohir.D09G061700
- Gohir.D09G061800

Identifier: 17.4.1.2.1.3
Parent bin: Protein biosynthesis > translation initiation > Pre-Initiation Complex (PIC) module > eIF2 Met-tRNA binding factor activity > eIF2 Met-tRNA binding factor complex
